Redox homeostasis > enzymatic reactive oxygen scavenging > superoxide dismutase activities > iron superoxide dismutase (FSD)
Punica granatum, MapMan bin assignment (PLAZA 5.0)

Identifier: 10.2.1.1
Parent bin: Redox homeostasis > enzymatic reactive oxygen scavenging > superoxide dismutase activities

Genes assigned to this bin (2):
- PGR042G3595
- PGR142G0930
